MapMan bin: RNA processing > mRNA silencing > miRNA pathway > miRNA nuclease (SDN1)
Species: Helianthus annuus
Database: MapMan bin assignment (PLAZA 5.0)
Identifier: 16.9.2.6
Parent bin: RNA processing > mRNA silencing > miRNA pathway

Genes assigned to this bin (1):
- HanXRQChr11g0348391
